Organism: Fragaria vesca. PlantSEED functional roles with their genes and reactions; genes were assigned by protein similarity to curated Arabidopsis enzymes.

Aspartate aminotransferase (EC 2.6.1.1)
  genes: mrna15784.1-v1.0-hybrid, mrna08794.1-v1.0-hybrid, mrna15040.1-v1.0-hybrid, mrna31741.1-v1.0-hybrid
  2-Oxoglutarate + L-Tyrosine <=> L-Glutamate + p-hydroxyphenylpyruvate
  2-Oxoglutarate + L-Phenylalanine <=> L-Glutamate + Phenylpyruvate
  2-Oxoglutarate + L-Aspartate <=> L-Glutamate + Oxaloacetate
Histidinol-phosphate aminotransferase (EC 2.6.1.9)
  genes: mrna14330.1-v1.0-hybrid
  2-Oxoglutarate + L-histidinol-phosphate <=> L-Glutamate + imidazole acetol-phosphate
  2-Oxoglutarate + L-Tyrosine <=> L-Glutamate + p-hydroxyphenylpyruvate
Glutamate--prephenate aminotransferase (EC 2.6.1.79)
  genes: mrna31741.1-v1.0-hybrid
  2-Oxoglutarate + Pretyrosine <=> L-Glutamate + Prephenate
Prephenate dehydratase (EC 4.2.1.51)
  genes: mrna19631.1-v1.0-hybrid, mrna25333.1-v1.0-hybrid
  H+ + Prephenate => H2O + CO2 + Phenylpyruvate
Tyrosine aminotransferase (EC 2.6.1.5)
  genes: mrna17744.1-v1.0-hybrid, mrna24982.1-v1.0-hybrid, mrna17745.1-v1.0-hybrid
  2-Oxoglutarate + L-Tyrosine <=> L-Glutamate + p-hydroxyphenylpyruvate
Arogenate dehydratase (EC 4.2.1.91)
  genes: mrna14373.1-v1.0-hybrid, mrna19631.1-v1.0-hybrid, mrna25333.1-v1.0-hybrid
  H+ + Pretyrosine => H2O + CO2 + L-Phenylalanine
Arogenate dehydrogenase (EC 1.3.1.78)
  genes: mrna17779.1-v1.0-hybrid, mrna30772.1-v1.0-hybrid
  NADP + Pretyrosine => NADPH + CO2 + L-Tyrosine
Chorismate mutase III (EC 5.4.99.5)
  genes: mrna15010.1-v1.0-hybrid, mrna04385.1-v1.0-hybrid
  Chorismate => Prephenate

PlantSEED subsystem: Tyrosine and phenylalanine metabolism.
Class: Amino acids
MetaCyc pathways covered: L-tyrosine biosynthesis II; L-phenylalanine biosynthesis II; L-tyrosine biosynthesis I